ecHepG2 (ecModels, ecHepG2): Carnitine shuttle (endoplasmic reticular) (part 2 of 2)
Organism: Homo sapiens
285 reactions and 4 genes.

reaction | equation | compartment | EC | gene rule | PMID
(arm) | CoA + hexacosanoylcarnitine -> pmet_HMR_2915 | cytosol | - | CPT1A or CPT1B | -
(No1) | 0.0057438 prot_P50416 [extracellular] + pmet_HMR_2915 [cytosol] -> hexacosanoyl-CoA [cytosol] + L-carnitine [cytosol] | several | - | CPT1A | -
(reversible) (arm) | hexacosanoyl-CoA + L-carnitine -> pmet_HMR_2915_REV | cytosol | - | CPT1A or CPT1B | -
(reversible) (No1) | 0.0057438 prot_P50416 [extracellular] + pmet_HMR_2915_REV [cytosol] -> CoA [cytosol] + hexacosanoylcarnitine [cytosol] | several | - | CPT1A | -
(reversible) (No2) | 0.0057438 prot_Q92523 [extracellular] + pmet_HMR_2915_REV [cytosol] -> CoA [cytosol] + hexacosanoylcarnitine [cytosol] | several | - | CPT1B | -
HMR_2919 | hexacosenoylcarnitine [endoplasmic reticulum] + L-carnitine [cytosol] -> hexacosenoylcarnitine [cytosol] + L-carnitine [endoplasmic reticulum] | several | - | SLC22A5 | -
(reversible) | hexacosenoylcarnitine [cytosol] + L-carnitine [endoplasmic reticulum] -> hexacosenoylcarnitine [endoplasmic reticulum] + L-carnitine [cytosol] | several | - | SLC22A5 | -
(No1) | CoA [endoplasmic reticulum] + hexacosenoylcarnitine [endoplasmic reticulum] + 7.215e-06 prot_P43155 [extracellular] -> hexacosenoyl-CoA [endoplasmic reticulum] + L-carnitine [endoplasmic reticulum] | several | - | CRAT | -
(reversible) (No1) | hexacosenoyl-CoA [endoplasmic reticulum] + L-carnitine [endoplasmic reticulum] + 7.215e-06 prot_P43155 [extracellular] -> CoA [endoplasmic reticulum] + hexacosenoylcarnitine [endoplasmic reticulum] | several | - | CRAT | -
(No1) | (9E)-tetradecenoyl-CoA [endoplasmic reticulum] + L-carnitine [endoplasmic reticulum] + 7.215e-06 prot_P43155 [extracellular] -> CoA [endoplasmic reticulum] + tetradecenoylcarnitine(5) [endoplasmic reticulum] | several | - | CRAT | -
(reversible) (No1) | CoA [endoplasmic reticulum] + tetradecenoylcarnitine(5) [endoplasmic reticulum] + 7.215e-06 prot_P43155 [extracellular] -> (9E)-tetradecenoyl-CoA [endoplasmic reticulum] + L-carnitine [endoplasmic reticulum] | several | - | CRAT | -
(No1) | (7Z)-tetradecenoyl-CoA [endoplasmic reticulum] + L-carnitine [endoplasmic reticulum] + 7.215e-06 prot_P43155 [extracellular] -> CoA [endoplasmic reticulum] + tetradecenoylcarnitine(7) [endoplasmic reticulum] | several | - | CRAT | -
(reversible) (No1) | CoA [endoplasmic reticulum] + tetradecenoylcarnitine(7) [endoplasmic reticulum] + 7.215e-06 prot_P43155 [extracellular] -> (7Z)-tetradecenoyl-CoA [endoplasmic reticulum] + L-carnitine [endoplasmic reticulum] | several | - | CRAT | -
(No1) | 5-tetradecenoyl-CoA [endoplasmic reticulum] + L-carnitine [endoplasmic reticulum] + 7.215e-06 prot_P43155 [extracellular] -> CoA [endoplasmic reticulum] + tetradecenoylcarnitine(9) [endoplasmic reticulum] | several | - | CRAT | -
(reversible) (No1) | CoA [endoplasmic reticulum] + tetradecenoylcarnitine(9) [endoplasmic reticulum] + 7.215e-06 prot_P43155 [extracellular] -> 5-tetradecenoyl-CoA [endoplasmic reticulum] + L-carnitine [endoplasmic reticulum] | several | - | CRAT | -
(No1) | (13Z)-octadecenoyl-CoA [endoplasmic reticulum] + L-carnitine [endoplasmic reticulum] + 7.215e-06 prot_P43155 [extracellular] -> CoA [endoplasmic reticulum] + octadecenoylcarnitine(5) [endoplasmic reticulum] | several | - | CRAT | -
(reversible) (No1) | CoA [endoplasmic reticulum] + octadecenoylcarnitine(5) [endoplasmic reticulum] + 7.215e-06 prot_P43155 [extracellular] -> (13Z)-octadecenoyl-CoA [endoplasmic reticulum] + L-carnitine [endoplasmic reticulum] | several | - | CRAT | -
(No1) | (7Z)-octadecenoyl-CoA [endoplasmic reticulum] + L-carnitine [endoplasmic reticulum] + 7.215e-06 prot_P43155 [extracellular] -> CoA [endoplasmic reticulum] + octadecenoylcarnitine(11) [endoplasmic reticulum] | several | - | CRAT | -
(reversible) (No1) | CoA [endoplasmic reticulum] + octadecenoylcarnitine(11) [endoplasmic reticulum] + 7.215e-06 prot_P43155 [extracellular] -> (7Z)-octadecenoyl-CoA [endoplasmic reticulum] + L-carnitine [endoplasmic reticulum] | several | - | CRAT | -
(No1) | 9-eicosenoyl-CoA [endoplasmic reticulum] + L-carnitine [endoplasmic reticulum] + 7.215e-06 prot_P43155 [extracellular] -> CoA [endoplasmic reticulum] + eicosenoylcarnitine(11) [endoplasmic reticulum] | several | - | CRAT | -
(reversible) (No1) | CoA [endoplasmic reticulum] + eicosenoylcarnitine(11) [endoplasmic reticulum] + 7.215e-06 prot_P43155 [extracellular] -> 9-eicosenoyl-CoA [endoplasmic reticulum] + L-carnitine [endoplasmic reticulum] | several | - | CRAT | -
(No1) | (13Z)-eicosenoyl-CoA [endoplasmic reticulum] + L-carnitine [endoplasmic reticulum] + 7.215e-06 prot_P43155 [extracellular] -> CoA [endoplasmic reticulum] + eicosenoylcarnitine(7) [endoplasmic reticulum] | several | - | CRAT | -
(reversible) (No1) | CoA [endoplasmic reticulum] + eicosenoylcarnitine(7) [endoplasmic reticulum] + 7.215e-06 prot_P43155 [extracellular] -> (13Z)-eicosenoyl-CoA [endoplasmic reticulum] + L-carnitine [endoplasmic reticulum] | several | - | CRAT | -
(No1) | (8Z,11Z)-eicosadienoyl-CoA [endoplasmic reticulum] + L-carnitine [endoplasmic reticulum] + 7.215e-06 prot_P43155 [extracellular] -> (8Z,11Z)-eicosadienoylcarnitine [endoplasmic reticulum] + CoA [endoplasmic reticulum] | several | - | CRAT | -
(reversible) (No1) | (8Z,11Z)-eicosadienoylcarnitine [endoplasmic reticulum] + CoA [endoplasmic reticulum] + 7.215e-06 prot_P43155 [extracellular] -> (8Z,11Z)-eicosadienoyl-CoA [endoplasmic reticulum] + L-carnitine [endoplasmic reticulum] | several | - | CRAT | -
(No1) | (5Z,8Z,11Z)-eicosatrienoyl-CoA [endoplasmic reticulum] + L-carnitine [endoplasmic reticulum] + 7.215e-06 prot_P43155 [extracellular] -> (5Z,8Z,11Z)-eicosatrienoylcarnitine [endoplasmic reticulum] + CoA [endoplasmic reticulum] | several | - | CRAT | -
(reversible) (No1) | (5Z,8Z,11Z)-eicosatrienoylcarnitine [endoplasmic reticulum] + CoA [endoplasmic reticulum] + 7.215e-06 prot_P43155 [extracellular] -> (5Z,8Z,11Z)-eicosatrienoyl-CoA [endoplasmic reticulum] + L-carnitine [endoplasmic reticulum] | several | - | CRAT | -
(No1) | (13Z)-docosenoyl-CoA [endoplasmic reticulum] + L-carnitine [endoplasmic reticulum] + 7.215e-06 prot_P43155 [extracellular] -> CoA [endoplasmic reticulum] + docosenoylcarnitine [endoplasmic reticulum] | several | - | CRAT | -
(reversible) (No1) | CoA [endoplasmic reticulum] + docosenoylcarnitine [endoplasmic reticulum] + 7.215e-06 prot_P43155 [extracellular] -> (13Z)-docosenoyl-CoA [endoplasmic reticulum] + L-carnitine [endoplasmic reticulum] | several | - | CRAT | -
(No1) | (11Z)-docosenoyl-CoA [endoplasmic reticulum] + L-carnitine [endoplasmic reticulum] + 7.215e-06 prot_P43155 [extracellular] -> CoA [endoplasmic reticulum] + docosenoylcarnitine(11) [endoplasmic reticulum] | several | - | CRAT | -
(reversible) (No1) | CoA [endoplasmic reticulum] + docosenoylcarnitine(11) [endoplasmic reticulum] + 7.215e-06 prot_P43155 [extracellular] -> (11Z)-docosenoyl-CoA [endoplasmic reticulum] + L-carnitine [endoplasmic reticulum] | several | - | CRAT | -
(No1) | (6Z,9Z,12Z,15Z)-octadecatetraenoyl-CoA [endoplasmic reticulum] + L-carnitine [endoplasmic reticulum] + 7.215e-06 prot_P43155 [extracellular] -> (6Z,9Z,12Z,15Z)-octadecatetraenoylcarnitine [endoplasmic reticulum] + CoA [endoplasmic reticulum] | several | - | CRAT | -
(reversible) (No1) | (6Z,9Z,12Z,15Z)-octadecatetraenoylcarnitine [endoplasmic reticulum] + CoA [endoplasmic reticulum] + 7.215e-06 prot_P43155 [extracellular] -> (6Z,9Z,12Z,15Z)-octadecatetraenoyl-CoA [endoplasmic reticulum] + L-carnitine [endoplasmic reticulum] | several | - | CRAT | -
(No1) | (8Z,11Z,14Z,17Z)-eicosatetraenoyl-CoA [endoplasmic reticulum] + L-carnitine [endoplasmic reticulum] + 7.215e-06 prot_P43155 [extracellular] -> (8Z,11Z,14Z,17Z)-eicosatetraenoylcarnitine [endoplasmic reticulum] + CoA [endoplasmic reticulum] | several | - | CRAT | -
(reversible) (No1) | (8Z,11Z,14Z,17Z)-eicosatetraenoylcarnitine [endoplasmic reticulum] + CoA [endoplasmic reticulum] + 7.215e-06 prot_P43155 [extracellular] -> (8Z,11Z,14Z,17Z)-eicosatetraenoyl-CoA [endoplasmic reticulum] + L-carnitine [endoplasmic reticulum] | several | - | CRAT | -
(No1) | (5Z,8Z,11Z,14Z,17Z)-eicosapentaenoyl-CoA [endoplasmic reticulum] + L-carnitine [endoplasmic reticulum] + 7.215e-06 prot_P43155 [extracellular] -> (5Z,8Z,11Z,14Z,17Z)-eicosapentaenoylcarnitine [endoplasmic reticulum] + CoA [endoplasmic reticulum] | several | - | CRAT | -
(reversible) (No1) | (5Z,8Z,11Z,14Z,17Z)-eicosapentaenoylcarnitine [endoplasmic reticulum] + CoA [endoplasmic reticulum] + 7.215e-06 prot_P43155 [extracellular] -> (5Z,8Z,11Z,14Z,17Z)-eicosapentaenoyl-CoA [endoplasmic reticulum] + L-carnitine [endoplasmic reticulum] | several | - | CRAT | -
(No1) | (7Z,10Z,13Z,16Z,19Z)-docosapentaenoyl-CoA [endoplasmic reticulum] + L-carnitine [endoplasmic reticulum] + 7.215e-06 prot_P43155 [extracellular] -> (7Z,10Z,13Z,16Z,19Z)-docosapentaenoylcarnitine [endoplasmic reticulum] + CoA [endoplasmic reticulum] | several | - | CRAT | -
(reversible) (No1) | (7Z,10Z,13Z,16Z,19Z)-docosapentaenoylcarnitine [endoplasmic reticulum] + CoA [endoplasmic reticulum] + 7.215e-06 prot_P43155 [extracellular] -> (7Z,10Z,13Z,16Z,19Z)-docosapentaenoyl-CoA [endoplasmic reticulum] + L-carnitine [endoplasmic reticulum] | several | - | CRAT | -
(No1) | (4Z,7Z,10Z,13Z,16Z,19Z)-docosahexaenoyl-CoA [endoplasmic reticulum] + L-carnitine [endoplasmic reticulum] + 7.215e-06 prot_P43155 [extracellular] -> CoA [endoplasmic reticulum] + docosahexaenoylcarnitine [endoplasmic reticulum] | several | - | CRAT | -
(reversible) (No1) | CoA [endoplasmic reticulum] + docosahexaenoylcarnitine [endoplasmic reticulum] + 7.215e-06 prot_P43155 [extracellular] -> (4Z,7Z,10Z,13Z,16Z,19Z)-docosahexaenoyl-CoA [endoplasmic reticulum] + L-carnitine [endoplasmic reticulum] | several | - | CRAT | -
(No1) | (11Z,14Z,17Z)-eicosatrienoyl-CoA [endoplasmic reticulum] + L-carnitine [endoplasmic reticulum] + 7.215e-06 prot_P43155 [extracellular] -> (11Z,14Z,17Z)-eicosatrienoylcarnitine [endoplasmic reticulum] + CoA [endoplasmic reticulum] | several | - | CRAT | -
(reversible) (No1) | (11Z,14Z,17Z)-eicosatrienoylcarnitine [endoplasmic reticulum] + CoA [endoplasmic reticulum] + 7.215e-06 prot_P43155 [extracellular] -> (11Z,14Z,17Z)-eicosatrienoyl-CoA [endoplasmic reticulum] + L-carnitine [endoplasmic reticulum] | several | - | CRAT | -
(No1) | 13,16,19-docosatrienoyl-CoA [endoplasmic reticulum] + L-carnitine [endoplasmic reticulum] + 7.215e-06 prot_P43155 [extracellular] -> 13,16,19-docosatrienoylcarnitine [endoplasmic reticulum] + CoA [endoplasmic reticulum] | several | - | CRAT | -
(reversible) (No1) | 13,16,19-docosatrienoylcarnitine [endoplasmic reticulum] + CoA [endoplasmic reticulum] + 7.215e-06 prot_P43155 [extracellular] -> 13,16,19-docosatrienoyl-CoA [endoplasmic reticulum] + L-carnitine [endoplasmic reticulum] | several | - | CRAT | -
(No1) | 10,13,16,19-docosatetraenoyl-CoA [endoplasmic reticulum] + L-carnitine [endoplasmic reticulum] + 7.215e-06 prot_P43155 [extracellular] -> 10,13,16,19-docosatetraenoylcarnitine [endoplasmic reticulum] + CoA [endoplasmic reticulum] | several | - | CRAT | -
(reversible) (No1) | 10,13,16,19-docosatetraenoylcarnitine [endoplasmic reticulum] + CoA [endoplasmic reticulum] + 7.215e-06 prot_P43155 [extracellular] -> 10,13,16,19-docosatetraenoyl-CoA [endoplasmic reticulum] + L-carnitine [endoplasmic reticulum] | several | - | CRAT | -
(No1) | 12,15,18,21-tetracosatetraenoyl-CoA [endoplasmic reticulum] + L-carnitine [endoplasmic reticulum] + 7.215e-06 prot_P43155 [extracellular] -> 12,15,18,21-tetracosatetraenoylcarnitine [endoplasmic reticulum] + CoA [endoplasmic reticulum] | several | - | CRAT | -
(reversible) (No1) | 12,15,18,21-tetracosatetraenoylcarnitine [endoplasmic reticulum] + CoA [endoplasmic reticulum] + 7.215e-06 prot_P43155 [extracellular] -> 12,15,18,21-tetracosatetraenoyl-CoA [endoplasmic reticulum] + L-carnitine [endoplasmic reticulum] | several | - | CRAT | -
(No1) | (7Z,10Z,13Z,16Z)-docosatetraenoyl-CoA [endoplasmic reticulum] + L-carnitine [endoplasmic reticulum] + 7.215e-06 prot_P43155 [extracellular] -> CoA [endoplasmic reticulum] + ocosatetraenoylcarnitine [endoplasmic reticulum] | several | - | CRAT | -
(reversible) (No1) | CoA [endoplasmic reticulum] + ocosatetraenoylcarnitine [endoplasmic reticulum] + 7.215e-06 prot_P43155 [extracellular] -> (7Z,10Z,13Z,16Z)-docosatetraenoyl-CoA [endoplasmic reticulum] + L-carnitine [endoplasmic reticulum] | several | - | CRAT | -
(No1) | (4Z,7Z,10Z,13Z,16Z)-docosapentaenoyl-CoA [endoplasmic reticulum] + L-carnitine [endoplasmic reticulum] + 7.215e-06 prot_P43155 [extracellular] -> (4Z,7Z,10Z,13Z,16Z)-docosapentaenoylcarnitine [endoplasmic reticulum] + CoA [endoplasmic reticulum] | several | - | CRAT | -
(reversible) (No1) | (4Z,7Z,10Z,13Z,16Z)-docosapentaenoylcarnitine [endoplasmic reticulum] + CoA [endoplasmic reticulum] + 7.215e-06 prot_P43155 [extracellular] -> (4Z,7Z,10Z,13Z,16Z)-docosapentaenoyl-CoA [endoplasmic reticulum] + L-carnitine [endoplasmic reticulum] | several | - | CRAT | -
(No1) | (11Z,14Z)-eicosadienoyl-CoA [endoplasmic reticulum] + L-carnitine [endoplasmic reticulum] + 7.215e-06 prot_P43155 [extracellular] -> CoA [endoplasmic reticulum] + eicosadienoylcarnitine [endoplasmic reticulum] | several | - | CRAT | -
(reversible) (No1) | CoA [endoplasmic reticulum] + eicosadienoylcarnitine [endoplasmic reticulum] + 7.215e-06 prot_P43155 [extracellular] -> (11Z,14Z)-eicosadienoyl-CoA [endoplasmic reticulum] + L-carnitine [endoplasmic reticulum] | several | - | CRAT | -
(No1) | (13Z,16Z)-docosadienoyl-CoA [endoplasmic reticulum] + L-carnitine [endoplasmic reticulum] + 7.215e-06 prot_P43155 [extracellular] -> (13Z,16Z)-docosadienoylcarnitine [endoplasmic reticulum] + CoA [endoplasmic reticulum] | several | - | CRAT | -
(reversible) (No1) | (13Z,16Z)-docosadienoylcarnitine [endoplasmic reticulum] + CoA [endoplasmic reticulum] + 7.215e-06 prot_P43155 [extracellular] -> (13Z,16Z)-docosadienoyl-CoA [endoplasmic reticulum] + L-carnitine [endoplasmic reticulum] | several | - | CRAT | -
(No1) | 10,13,16-docosatrienoyl-CoA [endoplasmic reticulum] + L-carnitine [endoplasmic reticulum] + 7.215e-06 prot_P43155 [extracellular] -> 10,13,16-docosatrienoylcarnitine [endoplasmic reticulum] + CoA [endoplasmic reticulum] | several | - | CRAT | -
(reversible) (No1) | 10,13,16-docosatrienoylcarnitine [endoplasmic reticulum] + CoA [endoplasmic reticulum] + 7.215e-06 prot_P43155 [extracellular] -> 10,13,16-docosatrienoyl-CoA [endoplasmic reticulum] + L-carnitine [endoplasmic reticulum] | several | - | CRAT | -
(No1) | (15Z)-tetracosenoyl-CoA [endoplasmic reticulum] + L-carnitine [endoplasmic reticulum] + 7.215e-06 prot_P43155 [extracellular] -> (15Z)-tetracosenoylcarnitine [endoplasmic reticulum] + CoA [endoplasmic reticulum] | several | - | CRAT | -
(reversible) (No1) | (15Z)-tetracosenoylcarnitine [endoplasmic reticulum] + CoA [endoplasmic reticulum] + 7.215e-06 prot_P43155 [extracellular] -> (15Z)-tetracosenoyl-CoA [endoplasmic reticulum] + L-carnitine [endoplasmic reticulum] | several | - | CRAT | -
(No1) | (9Z,12Z,15Z,18Z,21Z)-tetracosapentaenoyl-CoA [endoplasmic reticulum] + L-carnitine [endoplasmic reticulum] + 7.215e-06 prot_P43155 [extracellular] -> (9Z,12Z,15Z,18Z,21Z)-tetracosapentaenoylcarnitine [endoplasmic reticulum] + CoA [endoplasmic reticulum] | several | - | CRAT | -
(reversible) (No1) | (9Z,12Z,15Z,18Z,21Z)-tetracosapentaenoylcarnitine [endoplasmic reticulum] + CoA [endoplasmic reticulum] + 7.215e-06 prot_P43155 [extracellular] -> (9Z,12Z,15Z,18Z,21Z)-tetracosapentaenoyl-CoA [endoplasmic reticulum] + L-carnitine [endoplasmic reticulum] | several | - | CRAT | -
(No1) | (9Z,12Z,15Z,18Z)-tetracosatetraenoyl-CoA [endoplasmic reticulum] + L-carnitine [endoplasmic reticulum] + 7.215e-06 prot_P43155 [extracellular] -> (9Z,12Z,15Z,18Z)-tetracosatetraenoylcarnitine [endoplasmic reticulum] + CoA [endoplasmic reticulum] | several | - | CRAT | -
(reversible) (No1) | (9Z,12Z,15Z,18Z)-tetracosatetraenoylcarnitine [endoplasmic reticulum] + CoA [endoplasmic reticulum] + 7.215e-06 prot_P43155 [extracellular] -> (9Z,12Z,15Z,18Z)-tetracosatetraenoyl-CoA [endoplasmic reticulum] + L-carnitine [endoplasmic reticulum] | several | - | CRAT | -
(No1) | (6Z,9Z,12Z,15Z,18Z)-tetracosapentaenoyl-CoA [endoplasmic reticulum] + L-carnitine [endoplasmic reticulum] + 7.215e-06 prot_P43155 [extracellular] -> (6Z,9Z,12Z,15Z,18Z)-tetracosapentaenoylcarnitine [endoplasmic reticulum] + CoA [endoplasmic reticulum] | several | - | CRAT | -
(reversible) (No1) | (6Z,9Z,12Z,15Z,18Z)-tetracosapentaenoylcarnitine [endoplasmic reticulum] + CoA [endoplasmic reticulum] + 7.215e-06 prot_P43155 [extracellular] -> (6Z,9Z,12Z,15Z,18Z)-tetracosapentaenoyl-CoA [endoplasmic reticulum] + L-carnitine [endoplasmic reticulum] | several | - | CRAT | -
(No1) | (6Z,9Z,12Z,15Z,18Z,21Z)-tetracosahexaenoyl-CoA [endoplasmic reticulum] + L-carnitine [endoplasmic reticulum] + 7.215e-06 prot_P43155 [extracellular] -> (6Z,9Z,12Z,15Z,18Z,21Z)-tetracosahexaenoylcarnitine [endoplasmic reticulum] + CoA [endoplasmic reticulum] | several | - | CRAT | -
(reversible) (No1) | (6Z,9Z,12Z,15Z,18Z,21Z)-tetracosahexaenoylcarnitine [endoplasmic reticulum] + CoA [endoplasmic reticulum] + 7.215e-06 prot_P43155 [extracellular] -> (6Z,9Z,12Z,15Z,18Z,21Z)-tetracosahexaenoyl-CoA [endoplasmic reticulum] + L-carnitine [endoplasmic reticulum] | several | - | CRAT | -
(reversible) (No1) | L-carnitine [endoplasmic reticulum] + tridecanoyl-CoA [endoplasmic reticulum] + 7.215e-06 prot_P43155 [extracellular] -> CoA [endoplasmic reticulum] + tridecanoylcarnitine [endoplasmic reticulum] | several | - | CRAT | -
(No1) | CoA [endoplasmic reticulum] + tridecanoylcarnitine [endoplasmic reticulum] + 7.215e-06 prot_P43155 [extracellular] -> L-carnitine [endoplasmic reticulum] + tridecanoyl-CoA [endoplasmic reticulum] | several | - | CRAT | -
(reversible) (No1) | L-carnitine [endoplasmic reticulum] + myristoyl-CoA [endoplasmic reticulum] + 7.215e-06 prot_P43155 [extracellular] -> CoA [endoplasmic reticulum] + tetradecanoylcarnitine [endoplasmic reticulum] | several | - | CRAT | -
(No1) | CoA [endoplasmic reticulum] + tetradecanoylcarnitine [endoplasmic reticulum] + 7.215e-06 prot_P43155 [extracellular] -> L-carnitine [endoplasmic reticulum] + myristoyl-CoA [endoplasmic reticulum] | several | - | CRAT | -
(reversible) (No1) | L-carnitine [endoplasmic reticulum] + pentadecanoyl-CoA [endoplasmic reticulum] + 7.215e-06 prot_P43155 [extracellular] -> CoA [endoplasmic reticulum] + pentadecanoylcarnitine [endoplasmic reticulum] | several | - | CRAT | -
(No1) | CoA [endoplasmic reticulum] + pentadecanoylcarnitine [endoplasmic reticulum] + 7.215e-06 prot_P43155 [extracellular] -> L-carnitine [endoplasmic reticulum] + pentadecanoyl-CoA [endoplasmic reticulum] | several | - | CRAT | -
(reversible) (No1) | L-carnitine [endoplasmic reticulum] + palmitoyl-CoA [endoplasmic reticulum] + 7.215e-06 prot_P43155 [extracellular] -> CoA [endoplasmic reticulum] + L-palmitoylcarnitine [endoplasmic reticulum] | several | - | CRAT | -
(No1) | CoA [endoplasmic reticulum] + L-palmitoylcarnitine [endoplasmic reticulum] + 7.215e-06 prot_P43155 [extracellular] -> L-carnitine [endoplasmic reticulum] + palmitoyl-CoA [endoplasmic reticulum] | several | - | CRAT | -
(reversible) (No1) | L-carnitine [endoplasmic reticulum] + palmitoleoyl-CoA [endoplasmic reticulum] + 7.215e-06 prot_P43155 [extracellular] -> CoA [endoplasmic reticulum] + palmitoleoyl-carnitine [endoplasmic reticulum] | several | - | CRAT | -
(No1) | CoA [endoplasmic reticulum] + palmitoleoyl-carnitine [endoplasmic reticulum] + 7.215e-06 prot_P43155 [extracellular] -> L-carnitine [endoplasmic reticulum] + palmitoleoyl-CoA [endoplasmic reticulum] | several | - | CRAT | -
(reversible) (No1) | L-carnitine [endoplasmic reticulum] + stearoyl-CoA [endoplasmic reticulum] + 7.215e-06 prot_P43155 [extracellular] -> CoA [endoplasmic reticulum] + stearoylcarnitine [endoplasmic reticulum] | several | - | CRAT | -
(No1) | CoA [endoplasmic reticulum] + stearoylcarnitine [endoplasmic reticulum] + 7.215e-06 prot_P43155 [extracellular] -> L-carnitine [endoplasmic reticulum] + stearoyl-CoA [endoplasmic reticulum] | several | - | CRAT | -
(reversible) (No1) | cis-vaccenoyl-CoA [endoplasmic reticulum] + L-carnitine [endoplasmic reticulum] + 7.215e-06 prot_P43155 [extracellular] -> CoA [endoplasmic reticulum] + octadecenoylcarnitine(7) [endoplasmic reticulum] | several | - | CRAT | -
(No1) | CoA [endoplasmic reticulum] + octadecenoylcarnitine(7) [endoplasmic reticulum] + 7.215e-06 prot_P43155 [extracellular] -> cis-vaccenoyl-CoA [endoplasmic reticulum] + L-carnitine [endoplasmic reticulum] | several | - | CRAT | -
(reversible) (No1) | L-carnitine [endoplasmic reticulum] + oleoyl-CoA [endoplasmic reticulum] + 7.215e-06 prot_P43155 [extracellular] -> CoA [endoplasmic reticulum] + L-oleoylcarnitine [endoplasmic reticulum] | several | - | CRAT | -
(No1) | CoA [endoplasmic reticulum] + L-oleoylcarnitine [endoplasmic reticulum] + 7.215e-06 prot_P43155 [extracellular] -> L-carnitine [endoplasmic reticulum] + oleoyl-CoA [endoplasmic reticulum] | several | - | CRAT | -
(reversible) (No1) | L-carnitine [endoplasmic reticulum] + nonadecanoyl-CoA [endoplasmic reticulum] + 7.215e-06 prot_P43155 [extracellular] -> CoA [endoplasmic reticulum] + nonadecanoylcarnitine [endoplasmic reticulum] | several | - | CRAT | -
(No1) | CoA [endoplasmic reticulum] + nonadecanoylcarnitine [endoplasmic reticulum] + 7.215e-06 prot_P43155 [extracellular] -> L-carnitine [endoplasmic reticulum] + nonadecanoyl-CoA [endoplasmic reticulum] | several | - | CRAT | -
(reversible) (No1) | heneicosanoyl-CoA [endoplasmic reticulum] + L-carnitine [endoplasmic reticulum] + 7.215e-06 prot_P43155 [extracellular] -> CoA [endoplasmic reticulum] + heneicosanoylcarnitine [endoplasmic reticulum] | several | - | CRAT | -
(No1) | CoA [endoplasmic reticulum] + heneicosanoylcarnitine [endoplasmic reticulum] + 7.215e-06 prot_P43155 [extracellular] -> heneicosanoyl-CoA [endoplasmic reticulum] + L-carnitine [endoplasmic reticulum] | several | - | CRAT | -
(reversible) (No1) | docosanoyl-CoA [endoplasmic reticulum] + L-carnitine [endoplasmic reticulum] + 7.215e-06 prot_P43155 [extracellular] -> CoA [endoplasmic reticulum] + docosanoylcarnitine [endoplasmic reticulum] | several | - | CRAT | -
(No1) | CoA [endoplasmic reticulum] + docosanoylcarnitine [endoplasmic reticulum] + 7.215e-06 prot_P43155 [extracellular] -> docosanoyl-CoA [endoplasmic reticulum] + L-carnitine [endoplasmic reticulum] | several | - | CRAT | -
(reversible) (No1) | L-carnitine [endoplasmic reticulum] + linolenoyl-CoA [endoplasmic reticulum] + 7.215e-06 prot_P43155 [extracellular] -> CoA [endoplasmic reticulum] + octadecatrienoylcarnitine [endoplasmic reticulum] | several | - | CRAT | -
(No1) | CoA [endoplasmic reticulum] + octadecatrienoylcarnitine [endoplasmic reticulum] + 7.215e-06 prot_P43155 [extracellular] -> L-carnitine [endoplasmic reticulum] + linolenoyl-CoA [endoplasmic reticulum] | several | - | CRAT | -
(reversible) (No1) | L-carnitine [endoplasmic reticulum] + linoleoyl-CoA [endoplasmic reticulum] + 7.215e-06 prot_P43155 [extracellular] -> CoA [endoplasmic reticulum] + linoleic-carnitine [endoplasmic reticulum] | several | - | CRAT | -
(No1) | CoA [endoplasmic reticulum] + linoleic-carnitine [endoplasmic reticulum] + 7.215e-06 prot_P43155 [extracellular] -> L-carnitine [endoplasmic reticulum] + linoleoyl-CoA [endoplasmic reticulum] | several | - | CRAT | -
(reversible) (No1) | gamma-linolenoyl-CoA [endoplasmic reticulum] + L-carnitine [endoplasmic reticulum] + 7.215e-06 prot_P43155 [extracellular] -> CoA [endoplasmic reticulum] + gamma-linolenoylcarnitine [endoplasmic reticulum] | several | - | CRAT | -
(No1) | CoA [endoplasmic reticulum] + gamma-linolenoylcarnitine [endoplasmic reticulum] + 7.215e-06 prot_P43155 [extracellular] -> gamma-linolenoyl-CoA [endoplasmic reticulum] + L-carnitine [endoplasmic reticulum] | several | - | CRAT | -
(reversible) (No1) | dihomo-gamma-linolenoyl-CoA [endoplasmic reticulum] + L-carnitine [endoplasmic reticulum] + 7.215e-06 prot_P43155 [extracellular] -> CoA [endoplasmic reticulum] + eicosatrienoylcarnitine [endoplasmic reticulum] | several | - | CRAT | -
(No1) | CoA [endoplasmic reticulum] + eicosatrienoylcarnitine [endoplasmic reticulum] + 7.215e-06 prot_P43155 [extracellular] -> dihomo-gamma-linolenoyl-CoA [endoplasmic reticulum] + L-carnitine [endoplasmic reticulum] | several | - | CRAT | -
(reversible) (No1) | arachidonyl-CoA [endoplasmic reticulum] + L-carnitine [endoplasmic reticulum] + 7.215e-06 prot_P43155 [extracellular] -> arachidonyl-carnitine [endoplasmic reticulum] + CoA [endoplasmic reticulum] | several | - | CRAT | -
(No1) | arachidonyl-carnitine [endoplasmic reticulum] + CoA [endoplasmic reticulum] + 7.215e-06 prot_P43155 [extracellular] -> arachidonyl-CoA [endoplasmic reticulum] + L-carnitine [endoplasmic reticulum] | several | - | CRAT | -
(reversible) (No1) | L-carnitine [endoplasmic reticulum] + tricosanoyl-CoA [endoplasmic reticulum] + 7.215e-06 prot_P43155 [extracellular] -> CoA [endoplasmic reticulum] + tricosanoylcarnitine [endoplasmic reticulum] | several | - | CRAT | -
(No1) | CoA [endoplasmic reticulum] + tricosanoylcarnitine [endoplasmic reticulum] + 7.215e-06 prot_P43155 [extracellular] -> L-carnitine [endoplasmic reticulum] + tricosanoyl-CoA [endoplasmic reticulum] | several | - | CRAT | -
(reversible) (No1) | L-carnitine [endoplasmic reticulum] + tetracosanoyl-CoA [endoplasmic reticulum] + 7.215e-06 prot_P43155 [extracellular] -> CoA [endoplasmic reticulum] + tetracosanoylcarnitine [endoplasmic reticulum] | several | - | CRAT | -
(No1) | CoA [endoplasmic reticulum] + tetracosanoylcarnitine [endoplasmic reticulum] + 7.215e-06 prot_P43155 [extracellular] -> L-carnitine [endoplasmic reticulum] + tetracosanoyl-CoA [endoplasmic reticulum] | several | - | CRAT | -
(reversible) (No1) | hexacosanoyl-CoA [endoplasmic reticulum] + L-carnitine [endoplasmic reticulum] + 7.215e-06 prot_P43155 [extracellular] -> CoA [endoplasmic reticulum] + hexacosanoylcarnitine [endoplasmic reticulum] | several | - | CRAT | -
(No1) | CoA [endoplasmic reticulum] + hexacosanoylcarnitine [endoplasmic reticulum] + 7.215e-06 prot_P43155 [extracellular] -> hexacosanoyl-CoA [endoplasmic reticulum] + L-carnitine [endoplasmic reticulum] | several | - | CRAT | -
(reversible) (arm) | L-carnitine + tricosanoyl-CoA -> pmet_HMR_2906_REV | cytosol | - | CPT1A or CPT1B | -
(reversible) (No1) | 0.0057438 prot_P50416 [extracellular] + pmet_HMR_2906_REV [cytosol] -> CoA [cytosol] + tricosanoylcarnitine [cytosol] | several | - | CPT1A | -
(arm) | CoA + tricosanoylcarnitine -> pmet_HMR_2906 | cytosol | - | CPT1A or CPT1B | -
(No1) | 0.0057438 prot_P50416 [extracellular] + pmet_HMR_2906 [cytosol] -> L-carnitine [cytosol] + tricosanoyl-CoA [cytosol] | several | - | CPT1A | -
(reversible) (arm) | L-carnitine + tetracosanoyl-CoA -> pmet_HMR_2909_REV | cytosol | - | CPT1A or CPT1B | -
(reversible) (No1) | 0.0057438 prot_P50416 [extracellular] + pmet_HMR_2909_REV [cytosol] -> CoA [cytosol] + tetracosanoylcarnitine [cytosol] | several | - | CPT1A | -
(arm) | CoA + tetracosanoylcarnitine -> pmet_HMR_2909 | cytosol | - | CPT1A or CPT1B | -
(No1) | 0.0057438 prot_P50416 [extracellular] + pmet_HMR_2909 [cytosol] -> L-carnitine [cytosol] + tetracosanoyl-CoA [cytosol] | several | - | CPT1A | -
(reversible) (arm) | hexacosenoyl-CoA + L-carnitine -> pmet_HMR_2918_REV | cytosol | - | CPT1A or CPT1B | -
(reversible) (No1) | 0.0057438 prot_P50416 [extracellular] + pmet_HMR_2918_REV [cytosol] -> CoA [cytosol] + hexacosenoylcarnitine [cytosol] | several | - | CPT1A | -
(arm) | CoA + hexacosenoylcarnitine -> pmet_HMR_2918 | cytosol | - | CPT1A or CPT1B | -
(No1) | 0.0057438 prot_P50416 [extracellular] + pmet_HMR_2918 [cytosol] -> hexacosenoyl-CoA [cytosol] + L-carnitine [cytosol] | several | - | CPT1A | -
(No2) | 0.0057438 prot_Q92523 [extracellular] + pmet_HMR_2918 [cytosol] -> hexacosenoyl-CoA [cytosol] + L-carnitine [cytosol] | several | - | CPT1B | -
(reversible) (No2) | 0.0057438 prot_Q92523 [extracellular] + pmet_HMR_2918_REV [cytosol] -> CoA [cytosol] + hexacosenoylcarnitine [cytosol] | several | - | CPT1B | -
(No2) | 0.0057438 prot_Q92523 [extracellular] + pmet_HMR_2909 [cytosol] -> L-carnitine [cytosol] + tetracosanoyl-CoA [cytosol] | several | - | CPT1B | -
(reversible) (No2) | 0.0057438 prot_Q92523 [extracellular] + pmet_HMR_2909_REV [cytosol] -> CoA [cytosol] + tetracosanoylcarnitine [cytosol] | several | - | CPT1B | -
(No2) | 0.0057438 prot_Q92523 [extracellular] + pmet_HMR_2906 [cytosol] -> L-carnitine [cytosol] + tricosanoyl-CoA [cytosol] | several | - | CPT1B | -
(reversible) (No2) | 0.0057438 prot_Q92523 [extracellular] + pmet_HMR_2906_REV [cytosol] -> CoA [cytosol] + tricosanoylcarnitine [cytosol] | several | - | CPT1B | -
(No2) | 0.0057438 prot_Q92523 [extracellular] + pmet_HMR_2915 [cytosol] -> hexacosanoyl-CoA [cytosol] + L-carnitine [cytosol] | several | - | CPT1B | -
(reversible) (No2) | 0.0057438 prot_Q92523 [extracellular] + pmet_HMR_2930_REV [cytosol] -> (6Z,9Z,12Z,15Z,18Z,21Z)-tetracosahexaenoyl-CoA [cytosol] + L-carnitine [cytosol] | several | - | CPT1B | -
(reversible) (No2) | 0.0057438 prot_Q92523 [extracellular] + pmet_HMR_2927_REV [cytosol] -> (6Z,9Z,12Z,15Z,18Z)-tetracosapentaenoyl-CoA [cytosol] + L-carnitine [cytosol] | several | - | CPT1B | -
(reversible) (No2) | 0.0057438 prot_Q92523 [extracellular] + pmet_HMR_2924_REV [cytosol] -> (9Z,12Z,15Z,18Z)-tetracosatetraenoyl-CoA [cytosol] + L-carnitine [cytosol] | several | - | CPT1B | -
(reversible) (No2) | 0.0057438 prot_Q92523 [extracellular] + pmet_HMR_2921_REV [cytosol] -> (9Z,12Z,15Z,18Z,21Z)-tetracosapentaenoyl-CoA [cytosol] + L-carnitine [cytosol] | several | - | CPT1B | -
(reversible) (No2) | 0.0057438 prot_Q92523 [extracellular] + pmet_HMR_2912_REV [cytosol] -> (15Z)-tetracosenoyl-CoA [cytosol] + L-carnitine [cytosol] | several | - | CPT1B | -